sjapgem S.japonica carotenoid curated: very long chain fatty acid biosynthesis I
Organism: Saccharina japonica
3 reactions and 8 genes.

1. very-long-chain 3-ketoacyl-CoA synthase
   malonyl-CoA + a very-long-chain 2,3,4-saturated fatty acyl CoA => CO2 + a very-long-chain oxoacyl-CoA + CoA  (cytosol)
   Genes: (SJ19629) or (SJ00613) or (SJ11672) or (SJ06616)

2. very-long-chain 3-oxoacyl-CoA reductase
   a very-long-chain oxoacyl-CoA + NADPH + H+ => a very-long-chain (3R)-3-hydroxyacyl-CoA + NADP+  (cytosol)
   Genes: (SJ01444) or (SJ06969)

3. very-long-chain 3-hydroxyacyl-CoA dehydratase
   a very-long-chain (3R)-3-hydroxyacyl-CoA => H2O + a very-long-chain trans-2,3-dehydroacyl-CoA  (cytosol)
   Genes: (SJ06882) or (SJ00783)

Genes: SJ06882, SJ00783, SJ19629, SJ00613, SJ11672, SJ06616, SJ01444, SJ06969